# Do018790.1 targets

Organism: Dichanthelium oligosanthes
Source: PlantRegMap
Method: promoter scan with the factor's binding motif, no further support

Genes with the motif in their promoter (342):
Do018638.1, Do021822.1, Do026678.1, Do022352.1, Do001758.1, Do027480.1, Do012957.1, Do028106.1, Do008739.1, Do028146.1, Do003960.1, Do028590.1, Do012416.1, Do016790.1, Do021275.1, Do012735.1, Do006307.1, Do012418.1, Do015437.1, Do021912.1, Do022147.1, Do018828.1, Do024356.1, Do002967.1, Do000414.1,
Do020013.1, Do025215.1, Do019228.1, Do010237.1, Do003941.1, Do021793.1, Do019492.1, Do007207.1, Do017725.1, Do008443.1, Do003287.1, Do021552.1, Do007719.1, Do009118.1, Do028347.1, Do015015.1, Do000339.1, Do018101.1, Do003252.1, Do007502.1, Do019845.1, Do003974.1, Do005664.1, Do002901.1, Do017315.1,
Do023745.1, Do010147.1, Do001890.1, Do026269.1, Do027183.1, Do029894.1, Do013747.1, Do007417.1, Do015975.1, Do018413.1, Do021061.1, Do025902.1, Do013734.1, Do006471.1, Do008692.1, Do001001.1, Do011763.1, Do002363.1, Do029836.1, Do004929.1, Do010041.1, Do007911.1, Do021051.1, Do027630.1, Do008732.1,
Do009188.1, Do006127.1, Do004516.1, Do011069.1, Do018386.1, Do010594.1, Do018392.1, Do008790.1, Do002360.1, Do006039.1, Do023988.1, Do009524.1, Do024999.1, Do010607.1, Do017579.1, Do028941.1, Do011751.1, Do013342.1, Do018076.1, Do025195.1, Do029335.1, Do028816.1, Do026895.1, Do002377.1, Do003664.1,
Do002787.1, Do001677.1, Do010794.1, Do005754.1, Do028821.1, Do009792.1, Do027804.1, Do002917.1, Do016525.1, Do007643.1, Do008566.1, Do026437.1, Do011985.1, Do009158.1, Do020064.1, Do028995.1, Do006451.1, Do026679.1, Do030119.1, Do029019.1, Do020322.1, Do026412.1, Do026221.1, Do005583.1, Do010071.1,
Do018474.1, Do017777.1, Do022277.1, Do002547.1, Do016608.1, Do010256.1, Do022785.1, Do022852.1, Do009308.1, Do022346.1, Do019764.1, Do012449.1, Do003462.1, Do027625.1, Do027112.1, Do026834.1, Do024570.1, Do010819.1, Do016033.1, Do010009.1, Do019270.1, Do022944.1, Do019958.1, Do026922.1, Do015417.1,
Do003628.1, Do016264.1, Do024244.1, Do017470.1, Do023018.1, Do008135.1, Do023372.1, Do028286.1, Do004909.1, Do027514.1, Do027875.1, Do012713.1, Do018047.1, Do011601.1, Do006373.1, Do020595.1, Do021289.1, Do016770.1, Do023337.1, Do019826.1, Do010027.1, Do000630.1, Do023717.1, Do028915.1, Do024286.1,
Do003944.1, Do029056.1, Do003787.1, Do027510.1, Do027403.1, Do015923.1, Do006245.1, Do027495.1, Do022916.1, Do020099.1, Do015022.1, Do022198.1, Do022979.1, Do007242.1, Do007520.1, Do028202.1, Do008485.1, Do011201.1, Do029105.1, Do012074.1, Do022358.1, Do026871.1, Do019549.1, Do007017.1, Do003721.1,
Do018473.1, Do012341.1, Do005477.1, Do017989.1, Do016117.1, Do010772.1, Do006322.1, Do014922.1, Do000147.1, Do008181.1, Do026967.1, Do012924.1, Do006271.1, Do027946.1, Do016451.1, Do025826.1, Do023017.1, Do021980.1, Do029899.1, Do020106.1, Do017943.1, Do014941.1, Do021379.1, Do006167.1, Do026567.1,
Do015987.1, Do018963.1, Do027211.1, Do005789.1, Do021268.1, Do021076.1, Do017146.1, Do029438.1, Do025896.1, Do028877.1, Do017430.1, Do007653.1, Do013177.1, Do003614.1, Do021622.1, Do008046.1, Do022566.1, Do023168.1, Do020667.1, Do017255.1, Do021122.1, Do015554.1, Do008686.1, Do026016.1, Do002373.1,
Do002343.1, Do010438.1, Do004767.1, Do025741.1, Do026648.1, Do028318.1, Do003684.1, Do029379.1, Do014046.1, Do000865.1, Do004596.1, Do006323.1, Do021951.1, Do026363.1, Do023966.1, Do005676.1, Do001359.1, Do002254.1, Do011062.1, Do014171.1, Do007057.1, Do024886.1, Do026270.1, Do010804.1, Do029955.1,
Do004368.1, Do011431.1, Do018364.1, Do008970.1, Do015144.1, Do017512.1, Do008437.1, Do008982.1, Do022513.1, Do003863.1, Do027207.1, Do010301.1, Do010236.1, Do009571.1, Do012338.1, Do029645.1, Do028618.1, Do027376.1, Do007445.1, Do022053.1, Do013467.1, Do005526.1, Do012710.1, Do019658.1, Do025654.1,
Do016360.1, Do026484.1, Do026934.1, Do021121.1, Do012667.1, Do021394.1, Do004419.1, Do011273.1, Do025883.1, Do003630.1, Do027362.1, Do012024.1, Do005138.1, Do008687.1, Do003249.1, Do010396.1, Do015327.1, Do004757.1, Do029856.1, Do013688.1, Do029730.1, Do016684.1, Do023100.1, Do021871.1, Do014220.1,
Do008636.1, Do021428.1, Do027740.1, Do024264.1, Do012963.1, Do013169.1, Do028342.1, Do021519.1, Do027063.1, Do000915.1, Do018751.1, Do001583.1, Do024498.1, Do007004.1, Do002350.1, Do024474.1, Do003745.1
